One subsystem of 9785 (GEMsforTrophicLevels), a genome-scale metabolic model of Loxodonta africana: 1648 reactions (part 2 of 2).

Boundary reactions, extracellular, both ways: Isolecyl-Aspartate; Isolecyl-Glutaminyl-Glutamate; Isolecyl-Glycyl-Arginine; Isolecyl-Prolyl-Lysine; Isolecyl-Seryl-Arginine; Isolecyl-Tryptophanyl-Tyrosine; Leucyl-Alanyl-Arginine; Leucyl-Asparaginyl-Aspartate; Leucyl-Aspartyl-Lysine; Leucyl-Leucyl-Tryptophan; Leucyl-Proline; Leucyl-Prolyl-Arginine; Leucyl-Seryl-Tryptophan; Leucyl-Tryptophan; Leucyl-Tryptophanyl-Arginine; Leucyl-Tyrosyl-Tyrosine; Leucyl-Valine; Lysyl-Arginyl-Leucine; Lysyl-Cysteinyl-Histidine; Lysyl-Glutaminyl-Phenylalanine; Lysyl-Glutamyl-Glutamate; Lysyl-Lysyl-Lysine; Lysyl-Phenylalanyl-Isoleucine; Lysyl-Tryptophanyl-Arginine; Lysyl-Tyrosyl-Isoleucine; Lysyl-Valyl-Phenylalanine; Lysyl-Valyl-Tryptophan; Methionyl-Arginyl-Leucine; Methionyl-Asparaginyl-Tyrosine; Methionyl-Glutaminyl-Tyrosine; Methionyl-Glycyl-Arginine; Methionyl-Histidyl-Lysine; Methionyl-Methionyl-Isoleucine; Methionyl-Phenylalanyl-Arginine; Methionyl-Tryptophanyl-Phenylalanine; Phenylalanyl-Asparaginyl-Methionine; Phenylalanyl-Aspartate; Phenylalanyl-Glutaminyl-Phenylalanine; Phenylalanyl-Leucine; Phenylalanyl-Leucyl-Aspartate; Phenylalanyl-Leucyl-Histidine; Phenylalanyl-Lysyl-Alanine; Phenylalanyl-Lysyl-Proline; Phenylalanyl-Phenylalanine; Phenylalanyl-Phenylalaninyl-Asparagine; Phenylalanyl-Phenylalaninyl-Threonine; Phenylalanyl-Prolyl-Arginine; Phenylalanyl-Seryl-Tryptophan; Phenylalanyl-Threonyl-Lysine; Phenylalanyl-Tryptophanyl-Leucine; Phenylalanyl-Tyrosine; Phenylalanyl-Tyrosinyl-Glutamine; Phenylalanyl-Tyrosinyl-Lysine; Prolyl-Arginyl-Aspartate; Prolyl-Arginyl-Cysteine; Prolyl-Asparaginyl-Cysteine; Prolyl-Cysteine; Prolyl-Glutaminyl-Proline; Prolyl-Glutamatsyl-Lysine; Prolyl-Histidine; Prolyl-Histidyl-Tyrosine; Prolyl-Leucyl-Arginine; Prolyl-Lysyl-Proline; Prolyl-Phenylalanine; Prolyl-Prolyl-Arginine; Prolyl-Prolyl-Proline; Prolyl-Tryptophanyl-Lysine; Prolyl-Tryptophanyl-Threonine; Prolyl-Valyl-Glutamine; Seryl-Arginyl-Alanine; Seryl-Arginyl-Tryptophan; Seryl-Cysteinyl-Arginine; Seryl-Glycyl-Glutamate; Seryl-Lysyl-Histidine; Seryl-Phenylalanyl-Lysine; Seryl-Tryptophanyl-Histidine; Threonyl-Arginyl-Tyrosine; Threonyl-Asparaginyl-Tyrosine; Threonyl-Glutaminyl-Glutamate; Threonyl-Glutaminyl-Tyrosine; Threonyl-Histidinyl-Histidine; Threonyl-Isoleucyl-Arginine; Threonyl-Methionyl-Arginine; Threonyl-Phenylalanyl-Arginine; Threonyl-Seryl-Arginine; Threonyl-Threonyl-Arginine; Threonyl-Tyrosyl-Methionine; Tryptophanyl-Alanyl-Proline; Tryptophanyl-Arginyl-Alanine; Tryptophanyl-Aspartyl-Aspartate; Tryptophanyl-Glutaminyl-Glutamine; Tryptophanyl-Glutamyl-Glycine; Tryptophanyl-Glutamyl-Leucine; Tryptophanyl-Glutamyl-Proline; Tryptophanyl-Glutamyl-Tyrosine; Tryptophanyl-Glycyl-Leucine; Tryptophanyl-Glycyl-Phenylalanine; Tryptophanyl-Glycyl-Valine; Tryptophanyl-Histidyl-Methionine; Tryptophanyl-Isoleucyl-Lysine; Tryptophanyl-Isoleucyl-Tryptophan; Tryptophanyl-Leucyl-Valine; Tryptophanyl-Lysine; Tryptophanyl-Methionyl-Arginine; Tryptophanyl-Methionyl-Valine; Tryptophanyl-Phenylalanine; Tryptophanyl-Prolyl-Glycine; Tryptophanyl-Prolyl-Leucine; Tryptophanyl-Prolyl-Valine; Tryptophanyl-Seryl-Tyrosine; Tryptophanyl-Threonyl-Glutamate; Tryptophanyl-Threonyl-Isoleucine; Tryptophanyl-Threonyl-Tyrosine; Tryptophanyl-Tyrosyl-Glutamine; Tryptophanyl-Tyrosyl-Tyrosine; Tryptophanyl-Valyl-Aspartate; Tyrosyl-Alanine; Tyrosyl-Alaninyl-Phenylalanine; Tyrosyl-Arginyl-Glutamate; Tyrosyl-Arginyl-Serine; Tyrosyl-Aspartyl-Arginine; Tyrosyl-Cysteinyl-Glycine; Tyrosyl-Cysteinyl-Threonine; Tyrosyl-Glutamate; Tyrosyl-Leucyl-Arginine; Tyrosyl-Phenylalanyl-Tyrosine; Tyrosyl-Threonine; Tyrosyl-Tryptophanyl-Phenylalanine; Tyrosyl-Tyrosine; Tyrosyl-Valyl-Methionine; Valyl-Arginyl-Glycine; Valyl-Histidyl-Asparagine; Valyl-Leucyl-Phenylalanine; Valyl-Lysyl-Tyrosine; Valyl-Phenylalanyl-Arginine; Valyl-Prolyl-Tryptophan; Valyl-Seryl-Arginine; Valyl-Tryptophanyl-Phenylalanine; Valyl-Tryptophanyl-Valine; Valyl-Valine; Tryptophanyl-Glycyl-Aspartate; SM pool; Hexanoate (N-C6:0); L-Homocystine; core 4; F1alpha; D-Galactosamine; glcnac-alpha-1,4-core 1; Menaquinone-10; Menaquinone-11.
Boundary reactions, extracellular, both ways: Menaquinone-7; Menaquinone-9; de-Fuc form of PA6 (wo peptide linkage); lipoamide; N-acetylgalactosamine; N-acetylneuraminate; creatine-phosphate; cis-aconitate; azelaic acid; phosphatidate-LD-TAG pool; O-methylhippurate; glycogenin G4G4; 3alpha,7alpha-dihydroxy-5beta-cholestanate; 3alpha,7alpha,12alpha-trihydroxy-5beta-cholestanate; 5beta-cholestane-3alpha,7alpha,26-triol; 7alpha-hydroxycholest-4-en-3-one; 7alpha,12alpha-dihydroxycholest-4-en-3-one; 7-Ketolithocholate; 2-oxobutyrate; Glutarate; D-gluconic acid; fumarate; Glycylleucine; Glycyl-Phenylalanine; Glycylproline; malate; PPi; indoleacetate; NH4+; galactitol; D-glucarate; glucuronate; maltohexaose; putrescine; spermidine; xanthine; 4-hydroxybenzoate; 3,4-dihydroxyphenylacetate; Menaquinone-8; Indole; Methanethiol; phenylpyruvate; tyramine; 2-hydroxyphenylacetate; lanosterol; vanillylmandelate; glyoxalate; 2-methylbutyrylglycine; 3-methylcrotonoylglycine; isovalerylglycine; N-Acetyl-Tyrosine; Succinylacetone; Vanil-Lactate; N-Acetylvanilalanine; 2-Hydroxy-3-Methyl-Valerate; 2-Hydroxy-Isovalerate; 2-Methyl-3-Hydroxy-Butyrate; 2-Methyl-3-Hydroxy-Valerate; 3-Hydroxy-3-Methyl-Glutarate; 3-Methyl-Glutaconate; 3-Methyl-Glutarate; Propionyl-Glycine; Mevalonate-Lactone; Tiglyl Glycine; 3-Hydroxy-Glutarate; Glutaconate; 3-Hydroxyisovaleric Acid; 3-Hydroxy-Adipate; 3-Hydroxy-Sebacic Acid; 3-Hydoxy-Suberic Acid; 5-Hydroxyhexanoic Acid; 7-Hydroxy-Octanoate; Ethylmalonic Acid; Hexanoyl-Glycine; Methyl-Succinate; Suberyl-Glycine; 4-Hydroxy-Butyrate; 2-Hydroxy-Isocaproate; 2-Hydroxy-Glutarate; 7Z,10Z-Hexadecadienoic Acid; (Z,Z,Z)-7,10,13-Hexadecatrienoic Acid; Trans-Delta-2-Heptadecanoic Acid; Trans,Cis,Cis-2,11,14-Eicosatrienoic Acid; 5,8,11,14,17-Eicosapentenoic Acid; isobutyrylglycine; N-acetyl-L-cysteine; 4-coumarate; succinate semialdehyde; 15(R)-HEPE; ecgonine-methyl ester; 12-hydroxy-arachidonate; 18-hydroxy-arachidonate; squalene; 5-guanidino-2-oxopentanoate; 4-androstene-3,17-dione; dehydroepiandrosterone; 16alpha-hydroxydehydroepiandrosterone; 5alpha-androstane-3,17-dione; 5alpha-androstane-3alpha,17beta-diol; estrone; 2-hydroxyestrone; 2-hydroxyestradiol-17beta; 2-methoxyestrone; 2-methoxyestradiol-17beta; 21-hydroxyallopregnanolone; 11-deoxycortisol; 11-deoxycorticosterone; pregnenolone; allopregnanolone; 17alpha-hydroxyprogesterone; 17alpha-hydroxypregnenolone; 5alpha-pregnane-3,20-dione; cholesterol-ester-palm; pregnenolone sulfate; 17alpha-hydroxypregnenolone sulfate; 24-hydroxycholesterol; 26-hydroxycholesterol; 25-hydroxycholesterol; desmosterol; cholesterol-sulfate; 3-iodo-L-tyrosine; 3,5-diiodo-L-tyrosine; 13-cis-retinoate; 9-cis-retinoate; 2,5-dihydroxybenzoate; 3,4-dihydroxymandelate; formyl-N-acetyl-5-methoxykynurenamine; peroxynitrite; (18R)-HEPE; 5(S)-HEPE; 5,15-DiHETE; 15-deoxy-prostaglandin J2; 11-dehydro-thromboxane B2; 4-hydroxy-2-nonenal; homocysteine-thiolactone; gamma-glutamyl-cysteine; N8-acetylspermidine; 5-methoxytryptophol; melatonin; 6-hydroxymelatonin; tryptamine; picolinic acid; N-methylsalsolinol; salsolinol; uroporphyrin I; N-methylhistamine; porphobilinogen; 1,3-diaminopropane; methylamine; propane-1,2-diol.
Boundary reactions, extracellular, both ways: S-adenosylmethioninamine; L-xylulose; D-xylulose; malonic-dialdehyde; sphingosine; hexadecenoylcarnitine(9); imidazole-4-acetate; 5-hydroxytryptophol; 5,10-methylene-THF; protoporphyrin; aminoacetone; quinonoid dihydrobiopterin; sphinganine; selenomethionine; N1-acetylspermidine; calcitriol; pristanic acid; 12,13-hydroxyoctadec-9(z)-enoate; 9,10-hydroxyoctadec-12(Z)-enoate; fructose-1,6-bisphosphate; cocaine; 5-amino-2-oxopentanoic acid; Very Low Density Lipoprotein; Intermediate Density Lipoprotein; Low Density Lipoprotein; High Density Lipoprotein; apoB100; apoC1; apoC2; apoC3; apoE; Dopamine 4-O-Sulphate; Dopamine-4-O-Glucuronide; Dopamine-3-O-Glucuronide; 4-S-Glutathionyl-5,6-Dihydroxyindoline; 5-S-Cysteinyldopamine; 5-S-glutathionyl-dopamine; 6,7-dihydroxy-1,2,3,4-tetrahydroisoquinoline; 1,2-dehydrosalsolinol; GD3; glucosylceramide pool; GM3; CMP-N-acetylneuraminate; GD2; GD1a; 3,4-Dihydroxyphenylethanol; 12-Dehydrocholic acid; 12-Oxodeoxycholic acid; 12oxo-3alpha,7alpha-Dihydroxy-5beta-cholan-24-oic acid; 3-Dehydrochenodeoxychollyc acid; 7oxo-3alpha-hydroxy-5beta-cholan-24-oic acid; 3-Dehydrocholic acid; 3oxo-7alpha,12alpha-Dihydroxy-5beta-cholan-24-oic acid; 3-dehydro-Deoxycholate; 3-dehydro-Lithocholate; 7-Dehydrochenodeoxycholic acid; 7oxo-3alpha-hydroxy-5beta-cholan-24-oic acid; 7-Dehydrocholic acid; 7-Oxodeoxycholic acid; 7oxo-3alpha,12alpha-Dihydroxy-5beta-cholan-24-oic acid; Cholic acid-24glucuronide, CA-24G; Cholic acid 3-sulfate; Chenodeoxycholic acid-24glucuronide, CDCA-24G; Chenodeoxycholic acid-3glucuronide, CDCA-3G; Coprostanol; Deoxycholic acid-24glucuronide, CDA-24G; Deoxycholic acid-3glucuronide, CDA-3G; Deoxycholic acid 3-sulfate; Glycocholic acid 3-sulfate; Glycochenodeoxycholic acid 3-sulfate; Glycodeoxycholic acid 3-sulfate; Glycoursodeoxycholic acid 3-sulfate; Hyocholic acid-24glucuronide, HCA-24G; Hyocholic acid-6glucuronide, HCA-6G; Hyodeoxycholic acid-24glucuronide, HDCA-24G; Hyodeoxycholic acid-6glucuronide, HDCA-6G; Hyocholic acid; gamma-Muricholate; Isochenodeoxycholic acid; 3beta,7alpha-Dihydroxy-5beta-cholanic acid; Isochenodeoxycholic acid; 3beta,7alpha,12alpha-Trihydroxy-5beta-cholanic acid; Lithocholic acid-24glucuronide, CDCA-24G; Lithocholic acid-3glucuronide, CDCA-3G; Lithocholic acid 3-sulfate; Taurocholic acid 3-sulfate; Taurochenodeoxycholic acid 3-sulfate; Taurodeoxycholic acid 3-sulfate; Taurohyocholic acid; N-(3alpha,6alpha,7alpha-Trihydroxy-5beta-cholan-24-oyl)taurine; Tauroursodeoxycholic acid 3-sulfate; Ursocholic acid; 3alpha,7beta,12alpha-Trihydroxy-5beta-cholan-24-oic acid; 3alpha,7beta,12alpha-Trihydroxy-5beta-cholanic acid; 7beta-Hydroxyisocholic acid; 7-Epicholic acid; Ursodeoxycholic acid 3-sulfate; 12-HT or M-VI, 12-hydroxy tacrolimus; 13,31-O-Didesmethyl-tacrolimus; 13-O-desmethyl tacrolimus, 13-DMT or M-I; 1,4-Dihydroxy-midazolam; 13,15-O-didesmethyl tacrolimus; 15,31-O-Didesmethyl-tacrolimus; 15-DMT or M-III, 15-O-desmethyl tacrolimus; 1-hydroxy S-ibuprofen; 1-hydroxy S-ibuprofen-glucuronide; 1'-OH-midazolam-glucuronide; 1'-OH-midazolam; 2-hydroxy-atorvastatin-acid / ortho-hydroxy-atorvastatin acid; 2-hydroxy-atorvastatin-acyl-glucuronide; 2-hydroxy-atorvastatin-lactone / ortho-hydroxy-atorvastatin lactone; 2-hydroxy-atorvastatin-lactone-glucuronide; 2-hydroxy-R-ibuprofen; 2-hydroxy-S-ibuprofen; 2-hydroxy S-ibuprofen-glucuronide; 31-DMT or M-II, 31-O-desmethyl tacrolimus; 3'-alpha,5'beta-dihydroxy-pravastatin / 3'-alpha5'beta6'beta-trihydroxy pravastatin; 3',5'-dihydrodiol-simvastatin-lactone form; 3-hydroxy R-ibuprofen; 3-hydroxy S-ibuprofen; 3-hydroxy S-ibuprofen-glucuronide; 3''-hydroxy-lovastatin acid form; 3'-S-hydroxy-pravastatin; 3'-S-hydroxy-pravastatin-tetranor; 3'-hydroxy-simvastatin-acid form; 3-alpha-iso-pravastatin; 3-hydroxy-acetaminophen; 4-beta-OH-gliclazide; 4-hydroxy-atorvastatin-acid / para-hydroxy-atorvastatin acid; 4-hydroxy-atorvastatin-lactone / para-hydroxy-atorvastatin lactone; 4-OH-midazolam-glucuronide; 4-OH-midazolam; 3-keto-5,6,-dihydroxy-pravastatin; 5,6-epoxy-3-alpha-iso-pravastatin; 5-hydroxy-fluvastatin; 5-hydroxy-fluvastatin-glucuronide; 6-alpha-OH-gliclazide; 6-beta-OH-gliclazide; 6-beta-OH-gliclazide-glucuronide; 6'-beta-carboxy-simvastatin-acid form; 6-epipravastatin; 6'-beta-hydroxy-lovastatin lactone form; 6'-beta-hydroxy-methyl-simvastatin-acid form; 6'-beta-hydroxy simvastatin acid; 6'-exomethylene-lovastatin-acid form; 6'-exomethylene-lovastatin lactone form; 6-hydroxy-fluvastatin; 6-hydroxy-fluvastatin-glucuronide; 7-alpha-OH-gliclazide; 7-beta-OH-gliclazide; 7-beta-OH-gliclazide-glucuronide; 7-hydroxy-3-alpha-iso-pravastatin; acetaminophen/paracetamol; Acetaminophen glucuronide; acetaminophen-glutathione-conjugate; allopurinol; AM19 (cyclosporine); AM1A4N (cyclosporine); AM1Ac (cyclosporine); AM1A (cyclosporine); AM1AL (cyclosporine); AM1c4N9 (cyclosporine); AM1c9 (cyclosporine); AM1c (cyclosporine); AM1c-glucuronide (cyclosporine).
Boundary reactions, extracellular, both ways: AM1 (cyclosporine); AM4N9 (cyclosporine); AM4N (cyclosporine); AM9 (cyclosporine); atorvastatin-acid; atorvastatin-lactone; R-carboxy ibuprofen; S-carboxy ibuprofen; S-carboxy ibuprofen glucuronide; carboxy-gliclazide; cerivastatin; cerivastatin-M1; cerivastatin-M23; cerivastatin-M24; cyclosporine; cyclosporine-sulphate; cysteine-conjugate-acetaminophen; deoxy-fluvastatin-dinor; N-desisopropyl-fluvastatin; dehydro-gliclazide; desacyl dehydro-pravastatin; 31-O-Desmethyl,19-Hydroxy,37, 39-Epoxy-tacrolimus; fluvastatin; des-isopropyl-dihydro-fluvastatin-tetranor; des-isopropyl-dihydro-fluvastatin-tetranor-glucuronide; glucuronide-conjugate of 3-methoxy-acetaminophen; Gliclazide; glucuronide-thiomethyl-acetaminophen conjugate; ibuprofen-R; ibuprofen-S; ibuprofen acyl glucuronide; 3'-hydroxy-iso-delta-4',5'-hydroxy acid form of lovastatin; Losartan-E3174/ losartan-M6; Losartan; Losartan-N1-glucuronide; Losartan-M1; Losartan-M2; Losartan-M4 (glucuronide derivative); Losartan-M5; Losartan-N2-glucuronide / Losartan-M7; lovastatin lactone form; Midazolam; Midazolam-glucuronide; acetaminophen-mercapturate-conjugate/N-acetyl-cysteine-acetaminophen; Methyl-hydroxy-gliclazide; N-desmethyl-rosuvastatin; acid metabolite of nifedipine; lactone form of nifedipine; Nitropyridine metabolite of nifedipine; hydroxy metabolite of nifedipine; oxypurinol; oxypurinol-1-riboside; oxypurinol-7-riboside; des-isoproylpropionic-acid-fluvastatin; pitavastatin; pitavastatin-lactone; pitavastatin-M3; pravastatin; pravastatin glucuronide; rosuvastatin; rosuvastatin-5S-lactone; sulphate-conjugate-3-methoxy-acetaminophen; simvastatin lactone form; simvastatin dihydroxy acid form; sulphate-conjugate of thiomethyl-acetaminophen; sulphate-conjugate-acetaminophen; Tacrolimus; taurine conjugate of S-ibuprofen; threo-isomer of fluvastain; trans-lactone-fluvastatin; Torasemide; Torasemide-M1; Torasemide-M3; Torasemide-M5; triol metabolite of pravastatin; thiomethyl-sulphoxide-acetaminophen-glucuronide; thiomethyl-sulphoxide-acetaminophen-sulphate; 1-alpha,25-dihydroxyvitamin D2; 2-arachidonoylglycerol; TAG-chylomicron pool; 1,2-diacylglycerol-chylomicron pool; fatty acid-chylomicron pool; 1-acylglycerol-chylomicron pool; 1,2-diacylglycerol-VLDL pool; fatty acid-VLDL pool; 1-acylglycerol-VLDL pool; fatty acid-uptake pool; (10Z)-heptadecenoic acid; (11Z,14Z)-eicosadienoic acid; (11Z,14Z,17Z)-eicosatrienoic acid; (13Z)-eicosenoic acid; (13Z)-octadecenoic acid; (13Z,16Z)-docosadienoic acid; (7Z)-octadecenoic acid; (7Z)-tetradecenoic acid; 10,13,16,19-docosatetraenoic acid; 10,13,16-docosatriynoic acid; 12,15,18,21-tetracosatetraenoic acid; 13,16,19-docosatrienoic acid; 7-palmitoleic acid; 8,11-eicosadienoic acid; 9-eicosenoic acid; 9-heptadecylenic acid; cis-cetoleic acid; henicosanoic acid; mead acid; nonadecylic acid; physeteric acid; tricosanoic acid; tridecylic acid; ximenic acid; activation-ppara; bile-PC pool; carbonate; retinyl palmitate; Li+; guanidine; metformin; quinidine; Mg2+; Cu2+; cimetidine; biomass; 20-hydroxy-arachidonate; chenodiol; LacCer pool; Chylomicron Lipoprotein; steroids; xenobiotics; arachidonate derivatives; 1,2-diacylglycerol-LD-PC pool; N-formyl-L-glutamate; alpha-muricholic acid; beta-muricholic acid; dehydrocholic acid; tauro-alpha-muricholic acid; omega-muricholic acid; taurohyocholic acid; glycohyocholic acid; glycohyodeoxycholic acid; glycodehydrocholic acid; hyocholic acid; tauro-omega-muricholic acid; tauro-beta-muricholic acid; murideoxycholic acid; taurodehydrocholic acid; tauro-hyodeoxycholic acid.

Subsystem: Exchange/demand reactions